Organism: Microvirga ossetica V53m, genome GCF_002741015.1 (Alphaproteobacteria); 7 of 7 orthologous groups of one pathway present.

- SsuD, Pyrimidine monooxygenase RutA (COG2141; EC 1.14.99.46): BB934_RS02765 (WP_210422130.1, 470 aa), BB934_RS09985 (WP_099509490.1, 348 aa), BB934_RS12175 (WP_099509872.1, 338 aa), BB934_RS19890 (WP_099511173.1, 466 aa), BB934_RS22770 (WP_099511708.1, 332 aa), BB934_RS25625 (WP_099512208.1, 348 aa)
- PncA, Ureidoacrylate amidohydrolase (COG1335; EC 3.5.1.110): BB934_RS16330 (WP_099510583.1, 224 aa), BB934_RS19470 (WP_099511108.1, 173 aa), BB934_RS23120 (WP_099511789.1, 196 aa), BB934_RS32125 (WP_099513910.1, 226 aa), BB934_RS32560 (WP_099513982.1, 199 aa)
- RidA, Enamine deaminase RidA (COG0251; EC 3.5.99.10): BB934_RS01410 (WP_210422124.1, 132 aa), BB934_RS12375 (WP_099509901.1, 488 aa), BB934_RS12400 (WP_099509905.1, 130 aa), BB934_RS12775 (WP_099509965.1, 116 aa), BB934_RS16600 (WP_099510632.1, 162 aa), BB934_RS20275 (WP_099511243.1, 147 aa), BB934_RS22370 (WP_099511604.1, 117 aa), BB934_RS25860 (WP_099513229.1, 156 aa), BB934_RS40945 (WP_099515333.1, 165 aa), BB934_RS41035 (WP_099515349.1, 133 aa), BB934_RS42755 (WP_099515598.1, 114 aa)
- NfnB, Malonic semialdehyde reductase (COG0778; EC 1.1.1.298): BB934_RS12630 (WP_210422164.1, 197 aa), BB934_RS20955 (WP_099511359.1, 187 aa), BB934_RS26520 (WP_099512344.1, 207 aa)
- YdfG, 3-hydroxy acid dehydrogenase (COG4221; 1.1.1.298;EC 1.1.1.381): BB934_RS08310 (WP_099509206.1, 242 aa), BB934_RS21800 (WP_099513123.1, 252 aa), BB934_RS32345 (WP_099513945.1, 256 aa), BB934_RS34900 (WP_099514398.1, 242 aa), BB934_RS42475 (WP_099515551.1, 274 aa), BB934_RS42595 (WP_099515571.1, 243 aa)
- RutF, NADH-flavin reductase (COG1853; EC 1.5.1.42): BB934_RS20700 (WP_099511317.1, 175 aa), BB934_RS20960 (WP_099511360.1, 202 aa), BB934_RS40670 (WP_099515298.1, 223 aa)
- UraA, Xanthine/uracil permease (COG2233): BB934_RS05155 (WP_099508671.1, 443 aa)

Pathway or system: Pyrimidine degradation.
